Vesicle trafficking > post-Golgi trafficking > target membrane fusion > membrane fusion complexes > R-type SNARE longin components > VAMP7-group component
Magnolia biondii, MapMan bin assignment (PLAZA 5.0)

Identifier: 22.3.5.1.5.1
Parent bin: Vesicle trafficking > post-Golgi trafficking > target membrane fusion > membrane fusion complexes > R-type SNARE longin components

Genes assigned to this bin (14):
MBI17_g08329_MAGBIO, MBI10_g24224_MAGBIO, MBI07_g32601_MAGBIO, MBI07_g40164_MAGBIO, MBI18_g14087_MAGBIO, MBI10_g33984_MAGBIO, MBI01_g32680_MAGBIO, MBI14_g21014_MAGBIO, MBI07_g44924_MAGBIO, MBI17_g04165_MAGBIO, MBI02_g02729_MAGBIO, MBI11_g09990_MAGBIO, MBI17_g33307_MAGBIO, MBI07_g00287_MAGBIO
